# Terpenoid backbone biosynthesis - Obesumbacterium proteus
KEGG pathway opo00900
Organism: Obesumbacterium proteus (Prokaryotes > Bacteria > Enterobacteria > Obesumbacterium)
Derived from the reference map by orthology, which does not show that the pathway is active here.
Class: Metabolism > Metabolism of terpenoids and polyketides

C5 isoprenoid biosynthesis, non-mevalonate pathway (module M00096, complete in this genome):
Step 1: D-Glyceraldehyde 3-phosphate + Pyruvate <=> 1-Deoxy-D-xylulose 5-phosphate. Pyruvate + D-Glyceraldehyde 3-phosphate <=> 1-Deoxy-D-xylulose 5-phosphate + CO2 (R05636, EC 2.2.1.7). Catalysed by 1-deoxy-D-xylulose-5-phosphate synthase: DSM2777_19710.
Step 2: 1-Deoxy-D-xylulose 5-phosphate => 2-C-Methyl-D-erythritol 4-phosphate. 2-C-Methyl-D-erythritol 4-phosphate + NADP+ <=> 1-Deoxy-D-xylulose 5-phosphate + NADPH + H+ (R05688, EC 1.1.1.267). Catalysed by 1-deoxy-D-xylulose-5-phosphate reductoisomerase: DSM2777_07795.
Step 3: 2-C-Methyl-D-erythritol 4-phosphate => 4-(Cytidine 5'-diphospho)-2-C-methyl-D-erythritol. 2-C-Methyl-D-erythritol 4-phosphate + CTP <=> 4-(Cytidine 5'-diphospho)-2-C-methyl-D-erythritol + Diphosphate (R05633, EC 2.7.7.60). Catalysed by 2-C-methyl-D-erythritol 4-phosphate cytidylyltransferase: DSM2777_21505.
Step 4: 4-(Cytidine 5'-diphospho)-2-C-methyl-D-erythritol => 2-Phospho-4-(cytidine 5'-diphospho)-2-C-methyl-D-erythritol. 4-(Cytidine 5'-diphospho)-2-C-methyl-D-erythritol + ATP <=> 2-Phospho-4-(cytidine 5'-diphospho)-2-C-methyl-D-erythritol + ADP (R05634, EC 2.7.1.148). Catalysed by 4-diphosphocytidyl-2-C-methyl-D-erythritol kinase: DSM2777_09595.
Step 5: 2-Phospho-4-(cytidine 5'-diphospho)-2-C-methyl-D-erythritol => 2-C-Methyl-D-erythritol 2,4-cyclodiphosphate. 2-Phospho-4-(cytidine 5'-diphospho)-2-C-methyl-D-erythritol <=> 2-C-Methyl-D-erythritol 2,4-cyclodiphosphate + CMP (R05637, EC 4.6.1.12). Catalysed by 2-C-methyl-D-erythritol 2,4-cyclodiphosphate synthase: ispF (DSM2777_21500).
Step 6: 2-C-Methyl-D-erythritol 2,4-cyclodiphosphate => 1-Hydroxy-2-methyl-2-butenyl 4-diphosphate. 2-C-Methyl-D-erythritol 2,4-cyclodiphosphate + 2 Reduced ferredoxin <=> 1-Hydroxy-2-methyl-2-butenyl 4-diphosphate + H2O + 2 Oxidized ferredoxin (R08689, EC 1.17.7.1). Catalysed by (E)-4-hydroxy-3-methylbut-2-enyl-diphosphate synthase: DSM2777_21015. Alternatively: 1-Hydroxy-2-methyl-2-butenyl 4-diphosphate + H2O + Oxidized flavodoxin <=> 2-C-Methyl-D-erythritol 2,4-cyclodiphosphate + Reduced flavodoxin (R10859, EC 1.17.7.3). Catalysed by (E)-4-hydroxy-3-methylbut-2-enyl-diphosphate synthase: DSM2777_21015.
Step 7: 1-Hydroxy-2-methyl-2-butenyl 4-diphosphate => Isopentenyl diphosphate. 1-Hydroxy-2-methyl-2-butenyl 4-diphosphate + 2 Reduced ferredoxin + 2 H+ <=> Isopentenyl diphosphate + 2 Oxidized ferredoxin + H2O (R05884, EC 1.17.7.4). Catalysed by 4-hydroxy-3-methylbut-2-en-1-yl diphosphate reductase: ispH (DSM2777_06950).
Step 8: Isopentenyl diphosphate <=> Dimethylallyl diphosphate (R01123, EC 5.3.3.2). Catalysed by isopentenyl-diphosphate Delta-isomerase: DSM2777_04135.

C10-C20 isoprenoid biosynthesis, bacteria (module M00364, complete in this genome):
Step 1: Dimethylallyl diphosphate + Isopentenyl diphosphate => Geranyl diphosphate. Dimethylallyl diphosphate + Isopentenyl diphosphate <=> Diphosphate + Geranyl diphosphate (R01658, EC 2.5.1.1). Catalysed by farnesyl diphosphate synthase: DSM2777_19705.
Step 2: Geranyl diphosphate + Isopentenyl diphosphate => trans,trans-Farnesyl diphosphate. Geranyl diphosphate + Isopentenyl diphosphate <=> Diphosphate + trans,trans-Farnesyl diphosphate (R02003, EC 2.5.1.10). Catalysed by farnesyl diphosphate synthase: DSM2777_19705.
Step 3: trans,trans-Farnesyl diphosphate + Isopentenyl diphosphate => Geranylgeranyl diphosphate. Reaction R02061. No gene is listed for this step.

Further reactions:
trans-Anhydromevalonate 5-phosphate => Isopentenyl phosphate. trans-Anhydromevalonate 5-phosphate <=> Isopentenyl phosphate + CO2 (R12895, EC 4.1.1.126). Catalysed by flavin prenyltransferase: DSM2777_18225.
1-Hydroxy-2-methyl-2-butenyl 4-diphosphate => Dimethylallyl diphosphate. Dimethylallyl diphosphate + 2 Oxidized ferredoxin + H2O <=> 1-Hydroxy-2-methyl-2-butenyl 4-diphosphate + 2 Reduced ferredoxin + 2 H+ (R08210, EC 1.17.7.4). Catalysed by 4-hydroxy-3-methylbut-2-en-1-yl diphosphate reductase: ispH.
trans,trans-Farnesyl diphosphate => di-trans,poly-cis-Undecaprenyl diphosphate. trans,trans-Farnesyl diphosphate + 8 Isopentenyl diphosphate <=> di-trans,poly-cis-Undecaprenyl diphosphate + 8 Diphosphate (R06447, EC 2.5.1.31). Catalysed by undecaprenyl diphosphate synthase: DSM2777_07800.
trans,trans-Farnesyl diphosphate => all-trans-Octaprenyl diphosphate. trans,trans-Farnesyl diphosphate + 5 Isopentenyl diphosphate <=> all-trans-Octaprenyl diphosphate + 5 Diphosphate (R09248, EC 2.5.1.90). Catalysed by octaprenyl-diphosphate synthase: DSM2777_22940.

Modules complete in this genome:
C10-C20 isoprenoid biosynthesis, bacteria (M00364)
C5 isoprenoid biosynthesis, non-mevalonate pathway (M00096)
